# Protein biosynthesis > translation initiation > mRNA loading > eIF4F mRNA unwinding complex

Organism: Ananas comosus
Source: MapMan bin assignment (PLAZA 5.0)

Protein biosynthesis > translation initiation > mRNA loading > eIF4F mRNA unwinding complex > component eIF4E (1):
LOC109725961

Protein biosynthesis > translation initiation > mRNA loading > eIF4F mRNA unwinding complex > component eIF4G (1):
LOC109707915

Identifier: 17.4.2.3
Parent bin: Protein biosynthesis > translation initiation > mRNA loading
Child terms with annotated genes: Protein biosynthesis > translation initiation > mRNA loading > eIF4F mRNA unwinding complex > component eIF4E (1); Protein biosynthesis > translation initiation > mRNA loading > eIF4F mRNA unwinding complex > component eIF4G (1)
